Sesquiterpenoid and triterpenoid biosynthesis - Paenibacillus roseipurpureus
KEGG pathway proo00909
Organism: Paenibacillus roseipurpureus (Prokaryotes > Bacteria > Bacilli > Paenibacillus)
Derived from the reference map by orthology, which does not show that the pathway is active here.
Class: Metabolism > Metabolism of terpenoids and polyketides

## Reactions
trans,trans-Farnesyl diphosphate => Presqualene diphosphate. 2 trans,trans-Farnesyl diphosphate <=> Diphosphate + Presqualene diphosphate (R00702, EC 2.5.1.21). Catalysed by farnesyl-diphosphate farnesyltransferase: MJB10_24170.
Presqualene diphosphate => Squalene. Presqualene diphosphate + NADPH + H+ <=> Diphosphate + Squalene + NADP+ (R02872, EC 2.5.1.21). Catalysed by farnesyl-diphosphate farnesyltransferase: MJB10_24170.
